Pentose phosphate pathway in Methylobacterium radiotolerans JCM 2831

Class: Carbohydrate degradation. Proteins placed by automatic annotation (unreviewed entries).

Sub-pathway: D-glyceraldehyde 3-phosphate and beta-D-fructose 6-phosphate from D-ribose 5-phosphate and D-xylulose 5-phosphate (non-oxidative stage)
Step 2 of 3: transaldolase (EC 2.2.1.2). Genes: tal (Mrad2831_2306, B1LXU4)
  D-sedoheptulose 7-phosphate + D-glyceraldehyde 3-phosphate = D-erythrose 4-phosphate + beta-D-fructose 6-phosphate [RHEA:17053]

Sub-pathway: D-ribulose 5-phosphate from D-glucose 6-phosphate (oxidative stage)
Step 1 of 3: glucose-6-phosphate dehydrogenase (NADP(+)) (EC 1.1.1.49); glucose-6-phosphate dehydrogenase [NAD(P)(+)] (EC 1.1.1.363). Genes: zwf (Mrad2831_3905, B1LZ37), zwf (Mrad2831_4314, B1M3E1)
  D-glucose 6-phosphate + NADP(+) = 6-phospho-D-glucono-1,5-lactone + NADPH + H(+) [RHEA:15841]
Step 2 of 3: 6-phosphogluconolactonase (EC 3.1.1.31). Genes: pgl (Mrad2831_2308, B1LXU6)
  6-phospho-D-glucono-1,5-lactone + H2O = 6-phospho-D-gluconate + H(+) [RHEA:12556]

Not placed at a step:
Other members. Genes: Mrad2831_2307 (B1LXU5)
